Organism: Sinorhizobium medicae WSM419. Proteins placed by automatic annotation (unreviewed entries).

Sub-pathway: pyridoxine 5'-phosphate from D-erythrose 4-phosphate
Step 4 of 5: 4-hydroxythreonine-4-phosphate dehydrogenase (EC 1.1.1.262). Genes: pdxA (Smed_0761, A6U7I7)
  4-(phosphooxy)-L-threonine + NAD(+) = 3-amino-2-oxopropyl phosphate + CO2 + NADH [RHEA:32275]
Step 5 of 5: pyridoxine 5'-phosphate synthase (EC 2.6.99.2). Genes: pdxJ (Smed_1982, A6UAY6)
  3-amino-2-oxopropyl phosphate + 1-deoxy-D-xylulose 5-phosphate = pyridoxine 5'-phosphate + phosphate + 2 H2O + H(+) [RHEA:15265]

Pathway: pyridoxine 5'-phosphate biosynthesis (cofactor biosynthesis) in Sinorhizobium medicae WSM419.
